L-cysteine biosynthesis in Haloferax marisrubri

Class: Amino-acid biosynthesis. Proteins placed by automatic annotation (unreviewed entries).

Other members. Genes: AUR65_008485 (A0A2P4NQN5)
